Organism: Solanum tuberosum
Source: MapMan bin assignment (Mercator4 v7, UniTato)

Component *(TRAPPC8/TRS85) (1):
Soltu.DM.01G002680

Component *(TRAPPC11) (1):
Soltu.DM.02G022210

Component *(TRAPPC12) (1):
Soltu.DM.05G021860

MapMan bin: Vesicle trafficking > vesicle tethering > TRAPP-III-complex-specific components
Identifier: 22.7.7
Parent bin: Vesicle trafficking > vesicle tethering
Child terms with annotated genes: Vesicle trafficking > vesicle tethering > TRAPP-III-complex-specific components > component *(TRAPPC8/TRS85) (1); Vesicle trafficking > vesicle tethering > TRAPP-III-complex-specific components > component *(TRAPPC11) (1); Vesicle trafficking > vesicle tethering > TRAPP-III-complex-specific components > component *(TRAPPC12) (1)
